Glycosylphosphatidylinositol (GPI)-anchor biosynthesis - Podarcis muralis (common wall lizard)
KEGG pathway pmua00563
Organism: Podarcis muralis (common wall lizard) (Eukaryotes > Animals > Reptiles > Squamata)
Genes are placed on KEGG's reference pathway by orthology. The organism may not use every step.
Class: Metabolism > Glycan biosynthesis and metabolism

GPI-anchor biosynthesis, core oligosaccharide (module M00065, complete in this genome):
(1) 1-Phosphatidyl-D-myo-inositol => (GlcNAc)1 (Ino-P)1. UDP-N-acetyl-D-glucosamine + 1-Phosphatidyl-D-myo-inositol <=> UDP + G00143 (R05916, EC 2.4.1.198). Catalysed by phosphatidylinositol N-acetylglucosaminyltransferase subunit A: PIGA (114598466); phosphatidylinositol N-acetylglucosaminyltransferase subunit H: 114594591, PIGH (114595390); phosphatidylinositol N-acetylglucosaminyltransferase subunit C: PIGC (114598488); phosphatidylinositol N-acetylglucosaminyltransferase subunit Q: PIGQ (114584059); phosphatidylinositol N-acetylglucosaminyltransferase subunit P: PIGP (114596085); dolichol phosphate-mannose biosynthesis regulatory protein: DPM2 (114589245), 114590261; phosphatidylinositol N-acetylglucosaminyltransferase subunit Y: PIGY (114603979).
(2) (GlcNAc)1 (Ino-P)1 => (GlcN)1 (Ino-P)1. G00143 + H2O <=> G00144 + Acetate (R05917, EC 3.5.1.89). Catalysed by N-acetylglucosaminylphosphatidylinositol deacetylase: PIGL (114585391).
(3) (GlcN)1 (Ino-P)1 => (GlcN)1 (Ino(acyl)-P)1. G00144 + Palmitoyl-CoA <=> G00145 + CoA (R05918, EC 2.3.-.-). Catalysed by glucosaminylphosphatidylinositol acyltransferase: PIGW (114585714).
(4) (GlcN)1 (Ino(acyl)-P)1 => (GlcN)1 (Ino(acyl)-P)1 (Man)1. Dolichyl phosphate D-mannose + G00145 <=> Dolichyl phosphate + G00146 (R05919, EC 2.4.1.-). Catalysed by GPI mannosyltransferase 1 subunit M: PIGM (114604615); GPI mannosyltransferase 1 subunit X: PIGX (114597727).
(5) (GlcN)1 (Ino(acyl)-P)1 (Man)1 <=> (GlcN)1 (Ino(acyl)-P)1 (Man)2. G00146 + Dolichyl phosphate D-mannose <=> G13128 + Dolichyl phosphate (R12350, EC 2.4.1.-). Catalysed by GPI mannosyltransferase 2: PIGV (114601520).
(6) (GlcN)1 (Ino(acyl)-P)1 (Man)2 <=> (GlcN)1 (Ino(acyl)-P)1 (Man)2 (EtN)1 (P)1. G13128 + Phosphatidylethanolamine <=> G00148 + 1,2-Diacyl-sn-glycerol (R12351, EC 2.7.-.-). Catalysed by GPI ethanolamine phosphate transferase 1: PIGN (114600985).
(7) (GlcN)1 (Ino(acyl)-P)1 (Man)2 (EtN)1 (P)1 => (GlcN)1 (Ino(acyl)-P)1 (Man)3 (EtN)1 (P)1. Dolichyl phosphate D-mannose + G00148 <=> Dolichyl phosphate + G00149 (R05922, EC 2.4.1.-). Catalysed by GPI mannosyltransferase 3: PIGB (114584783).
(8) (GlcN)1 (Ino(acyl)-P)1 (Man)3 (EtN)1 (P)1 => (GlcN)1 (Ino(acyl)-P)1 (Man)3 (EtN)2 (P)2. Phosphatidylethanolamine + G00149 <=> 1,2-Diacyl-sn-glycerol + G13044 (R08107, EC 2.7.-.-). Catalysed by GPI ethanolamine phosphate transferase 2/3 subunit F: PIGF (114594753); GPI ethanolamine phosphate transferase 3 subunit O: PIGO (114606302).
(9) (GlcN)1 (Ino(acyl)-P)1 (Man)3 (EtN)2 (P)2 => (GlcN)1 (Ino(acyl)-P)1 (Man)3 (EtN)3 (P)3. Phosphatidylethanolamine + G13044 <=> 1,2-Diacyl-sn-glycerol + G13152 (R12702, EC 2.7.-.-). Catalysed by GPI ethanolamine phosphate transferase 2/3 subunit F: PIGF; ethanolamine phosphate transferase 2 subunit G: PIGG (114587398).

GPI-anchor remodeling (module M00983, complete in this genome):
(1) C22970 => C22971. C22970 + H2O <=> C22971 + Hexadecanoic acid (R13398, EC 3.-.-.-). Catalysed by GPI inositol-deacylase: PGAP1 (114608045).
(2) C22971 => C22963. C22971 + H2O <=> C22963 + Ethanolamine phosphate (R13399, EC 3.1.-.-). Catalysed by ethanolamine phosphate phosphodiesterase: MPPE1 (114600756).
(3) C22963 => C22964. C22963 + H2O <=> C22964 + Unsaturated fatty acid (R13394, EC 3.1.1.-). Catalysed by post-GPI attachment to proteins factor 3: PGAP3 (114582282).
(4) C22964 => C22965. C22964 + Stearoyl-CoA <=> C22965 + CoA (R13396, EC 2.3.1.-). Catalysed by post-GPI attachment to proteins factor 2: PGAP2 (114595173).

Further reactions:
- (GlcN)1 (Ino-P)1 => 6-(alpha-D-glucosaminyl)-1D-myo-inositol. G00144 + H2O <=> 6-(alpha-D-glucosaminyl)-1D-myo-inositol + Phosphatidate (R06623, EC 3.1.4.50). Catalysed by glycosylphosphatidylinositol phospholipase D: GPLD1 (114600839).
- Dolichyl phosphate D-mannose + (GlcN)1 (Ino(acyl)-P)1 (Man)3 (EtN)1 (P)1 => (GlcN)1 (Ino(acyl)-P)1 (Man)4 (EtN)1 (P)1. Dolichyl phosphate D-mannose + G00149 <=> Dolichyl phosphate + G00140 (R07129, EC 2.4.1.-). Catalysed by GPI mannosyltransferase 4: PIGZ (114598219).
- (GlcN)1 (Ino(acyl)-P)1 (Man)4 (EtN)1 (P)1 + Phosphatidylethanolamine => (GlcN)1 (Ino(acyl)-P)1 (Man)4 (EtN)2 (P)2. Phosphatidylethanolamine + G00140 <=> 1,2-Diacyl-sn-glycerol + G00141 (R05923, EC 2.7.-.-). Catalysed by GPI ethanolamine phosphate transferase 2/3 subunit F: PIGF; GPI ethanolamine phosphate transferase 3 subunit O: PIGO.
- (GlcN)1 (Ino(acyl)-P)1 (Man)4 (EtN)2 (P)2 + Phosphatidylethanolamine => (GlcN)1 (Ino(acyl)-P)1 (Man)4 (EtN)3 (P)3. Phosphatidylethanolamine + G00141 <=> 1,2-Diacyl-sn-glycerol + G00151 (R05924, EC 2.7.-.-). Catalysed by GPI ethanolamine phosphate transferase 2/3 subunit F: PIGF; ethanolamine phosphate transferase 2 subunit G: PIGG.
- C22972 => Hexadecanoic acid + C22966. C22972 + H2O <=> C22966 + Hexadecanoic acid (R12687, EC 3.-.-.-). Catalysed by GPI inositol-deacylase: PGAP1.
- C22966 => C22967. C22966 + H2O <=> C22967 + Unsaturated fatty acid (R13395, EC 3.1.1.-). Catalysed by post-GPI attachment to proteins factor 3: PGAP3.
- (GlcN)1 (Man)3 (EtN)2 (P)2 (protein)1 (Ino-P)1 => (GalNAc)1 (GlcN)1 (Man)3 (EtN)2 (P)2 (protein)1 (Ino-P)1. UDP-N-acetyl-D-galactosamine + G13046 <=> UDP + G13350 (R13390). Catalysed by post-GPI attachment to proteins factor 4: PGAP4 (114587849).

Other genes on the map:
- GPAA1 (114600120): GPI-anchor transamidase subunit GAA1 [K05289]
- PIGK (114598836): GPI-anchor transamidase subunit K [K05290]
- PIGS (114585478): GPI-anchor transamidase subunit S [K05291]
- PIGT (114599564): GPI-anchor transamidase subunit T [K05292]
- PIGU (114599515): GPI-anchor transamidase subunit U [K05293]

Modules complete in this genome:
- GPI-anchor biosynthesis, core oligosaccharide (M00065)
- GPI-anchor remodeling (M00983)
